Organism: Boechera stricta
Source: BstrictaCyc enzyme list, placed on PMN pathways by enzyme name (computationally predicted pathway/genome database)

Reactions in order:
1. S-adenosyl-L-methionine + 5-amino-1-(5-phospho-β-D-ribosyl)imidazole => 4-amino-2-methyl-5-(phosphooxymethyl)pyrimidine + 5'-deoxyadenosine + L-methionine + formate + carbon monoxide + 3 H+ (EC 4.1.99.17)
   enzyme: phosphomethylpyrimidine synthase, encoded by Bostr.29246s0046
2. 4-amino-2-methyl-5-(phosphooxymethyl)pyrimidine + ATP => 4-amino-2-methyl-5-(diphosphooxymethyl)pyrimidine + ADP (EC 2.7.4.7)
   enzyme: phosphomethylpyrimidine kinase, encoded by Bostr.12659s0151

Genes (2): Bostr.29246s0046, Bostr.12659s0151

This is the pathway 4-amino-2-methyl-5-diphosphomethylpyrimidine biosynthesis

Identifier: PWY-6890
Synonyms: HMP-PP biosynthesis
Pathway class: 4-amino-2-methyl-5-diphosphomethylpyrimidine biosynthesis
Part of: superpathway of thiamine diphosphate biosynthesis III (eukaryotes)
Linked pathways: 5-amino-1-(5-phospho-β-D-ribosyl)imidazole -> 5-Aminoimidazole Ribonucleotide Biosynthesis; 4-amino-2-methyl-5-(diphosphooxymethyl)pyrimidine -> thiamine diphosphate biosynthesis I (E. coli); 5-amino-1-(5-phospho-β-D-ribosyl)imidazole -> 5-aminoimidazole ribonucleotide biosynthesis I -> 5-aminoimidazole ribonucleotide biosynthesis II; 4-amino-2-methyl-5-(diphosphooxymethyl)pyrimidine -> thiamine diphosphate biosynthesis I (E. coli)
Evidence in the reference record: experimental

Summary (from the reference record of this pathway):
General Background Thiamin diphosphate, also known as vitamin B1, is known to play a fundamental role in energy metabolism. It is an essential cofactor for a variety of enzymes such as transketolase, pyruvate dehydrogenase, pyruvate decarboxylase, and α-ketoglutarate dehydrogenase [PMID 15326535]. Its discovery followed from the original early research on the anti-beriberi factor found in rice bran. Beriberi, a neurological disease, was particularly prevalent in Asia, where the refining of rice resulted in the removal of the thiamin-containing husk. Thiamin is synthesized de novo by microorganisms, plants and some lower eukaryotes (e.g. Plasmodium), but not by higher eukaryotes, which must obtain it through their diet. Thiamin biosynthesis is composed of the separate formation of the pyrimidine and thiazole moieties, which are subsequently coupled to form thiamine phosphate (see for example thiamine diphosphate biosynthesis II (Bacillus)). About This Pathway This pathway describes the synthesis of the pyrimidine moiety of thiamin. Starting with 5-amino-1-(5-phospho-β-D-ribosyl)imidazole, an intermdiate in purine biosynthesis, two enzymatic steps, catalyzed by ThiC and ThiD, produce 4-amino-2-methyl-5-(diphosphomethyl)pyrimidine. The first reaction is one of the most complicated rearrangement reactions known. The ThiC enzyme belongs to the radical SAM family, all members of which utilize S-adenosyl-L-methionine (SAM) to generate an 5'-deoxyadenosyl radical that in turn serves as an oxidant for a wide variety of enzymatic reactions [PMID 18953358]. The first stage of catalysis is the reduction of SAM to produce L-methionine and a 5-deoxyadenosyl radical, which is generated at the active site. The radical reacts directly with the substrate to catalyze a complex rearrangement reaction that includes two iterative hydrogen atom abstractions (which necessitates the regeneration of the radical following the first abstraction). C1' and C3' of the substrate, which are not inorporated into the product, are converted to formate and carbon monoxide, respectively [PMID 20886485]. The second enzyme, ThiD, is a simple kinase. It is a bifunctional enzyme, and can also phosphorylate 4-amino-2-methyl-5-pyrimidinemethanol, as a part of a thiamin salvage pathway (see thiamine salvage II) [PMID 14973012].
